# Isoflavonoid biosynthesis - Populus alba (white poplar)
KEGG pathway palz00943
Organism: Populus alba (white poplar) (Eukaryotes > Plants > Eudicots > Willow family)
Genes are placed on KEGG's reference pathway by orthology. The organism may not use every step.
Class: Metabolism > Biosynthesis of other secondary metabolites

## Reactions
Formononetin => 2'-Hydroxyformononetin. Formononetin + [Reduced NADPH---hemoprotein reductase] + Oxygen <=> 2'-Hydroxyformononetin + [Oxidized NADPH---hemoprotein reductase] + H2O (R06560, EC 1.14.14.89, 1.14.14.90). Catalysed by isoflavone/4'-methoxyisoflavone 2'-hydroxylase: 118029929, 118029939, 118035408, 118035422, 118035432, 118037227, 118045734, 118045736, 118047804, 118061035.
Daidzein => 2'-Hydroxydaidzein. Daidzein + [Reduced NADPH---hemoprotein reductase] + Oxygen <=> 2'-Hydroxydaidzein + [Oxidized NADPH---hemoprotein reductase] + H2O (R06606, EC 1.14.14.90). Catalysed by isoflavone/4'-methoxyisoflavone 2'-hydroxylase: 118029929, 118029939, 118035408, 118035422, 118035432, 118037227, 118045734, 118045736, 118047804, 118061035.
Pseudobaptigenin => 2',7-Dihydroxy-4',5'-methylenedioxyisoflavone. Pseudobaptigenin + [Reduced NADPH---hemoprotein reductase] + Oxygen <=> 2',7-Dihydroxy-4',5'-methylenedioxyisoflavone + [Oxidized NADPH---hemoprotein reductase] + H2O (R07746, EC 1.14.14.90). Catalysed by isoflavone/4'-methoxyisoflavone 2'-hydroxylase: 118029929, 118029939, 118035408, 118035422, 118035432, 118037227, 118045734, 118045736, 118047804, 118061035.
Liquiritigenin => 7,4'-Dihydroxyflavone. Liquiritigenin + [Reduced NADPH---hemoprotein reductase] + Oxygen <=> 7,4'-Dihydroxyflavone + [Oxidized NADPH---hemoprotein reductase] + 2 H2O (R12277, EC 1.14.19.76). Catalysed by flavone synthase II: 118053247.
Naringenin => Apigenin. Naringenin + [Reduced NADPH---hemoprotein reductase] + Oxygen <=> Apigenin + [Oxidized NADPH---hemoprotein reductase] + 2 H2O (R12278, EC 1.14.19.76). Catalysed by flavone synthase II: 118053247.
Biochanin A => 2'-Hydroxybiochanin A. Biochanin A + [Reduced NADPH---hemoprotein reductase] + Oxygen <=> 2'-Hydroxybiochanin A + [Oxidized NADPH---hemoprotein reductase] + H2O (R06561, EC 1.14.14.90). Catalysed by isoflavone/4'-methoxyisoflavone 2'-hydroxylase: 118029929, 118029939, 118035408, 118035422, 118035432, 118037227, 118045734, 118045736, 118047804, 118061035.
Genistein => 2'-Hydroxygenistein. Genistein + [Reduced NADPH---hemoprotein reductase] + Oxygen <=> 2'-Hydroxygenistein + [Oxidized NADPH---hemoprotein reductase] + H2O (R06607, EC 1.14.14.90). Catalysed by isoflavone/4'-methoxyisoflavone 2'-hydroxylase: 118029929, 118029939, 118035408, 118035422, 118035432, 118037227, 118045734, 118045736, 118047804, 118061035.
